One subsystem of EMBL GEMs Natribacillus halophilus DSM 21771, a genome-scale metabolic model of Natribacillus halophilus DSM 21771: 7 reactions and 6 genes.
The model file names no subsystems; reactions are grouped by the subsystem or pathway that their identifiers have in BiGG, VMH, KEGG or MetaCyc, so a group may be only a fragment of its pathway.

1. 2-dehydro-3-deoxy-phosphogluconate aldolase, EC 4.1.2.55
   2-Dehydro-3-deoxy-D-gluconate 6-phosphate → Glyceraldehyde 3-phosphate + Pyruvate  (cytosol)
   Genes: WP_090400006.1

2. Transaldolase, EC 2.2.1.2
   Glyceraldehyde 3-phosphate + Sedoheptulose 7-phosphate ⇌ D-Erythrose 4-phosphate + D-Fructose 6-phosphate  (cytosol)
   Genes: WP_090396221.1

3. Transketolase, EC 2.2.1.1
   D-Erythrose 4-phosphate + D-Xylulose 5-phosphate ⇌ D-Fructose 6-phosphate + Glyceraldehyde 3-phosphate  (cytosol)
   Genes: WP_090398927.1

4. Transketolase, EC 2.2.1.1
   Alpha-D-Ribose 5-phosphate + D-Xylulose 5-phosphate ⇌ Glyceraldehyde 3-phosphate + Sedoheptulose 7-phosphate  (cytosol)
   Genes: WP_090398927.1

5. Glucose 6 phosphate isomerase, EC 5.3.1.9
   D-Glucose 6-phosphate ⇌ Beta D glucose 6 phosphate  (cytosol)
   Genes: WP_090398150.1

6. Ribose-5-phosphate isomerase, EC 5.3.1.6
   Alpha-D-Ribose 5-phosphate ⇌ D-Ribulose 5-phosphate  (cytosol)
   Genes: WP_090396211.1

7. Ribulose 5-phosphate 3-epimerase, EC 5.1.3.1
   D-Ribulose 5-phosphate ⇌ D-Xylulose 5-phosphate  (cytosol)
   Genes: WP_090397369.1

Genes: WP_090400006.1, WP_090398150.1, WP_090397369.1, WP_090396211.1, WP_090396221.1, WP_090398927.1

Subsystem: Pentose phosphate pathway